Pathway: Phototransduction - fly - Dendrobates tinctorius (dyeing poison frog)
KEGG pathway dtc04745
Organism: Dendrobates tinctorius (dyeing poison frog) (Eukaryotes > Animals > Amphibians > Anura)
Derived from the reference map by orthology, which does not show that the pathway is active here.
Class: Organismal Systems > Sensory system

[Interactions and regulation (reference wiring, genes placed by orthology)]
* CALM2 group (CALM2, CALML4, CALM1, 141049822 [CALM]) binds MYO3B/MYO3A.
* MYO3B/MYO3A binds ACTB/ACTG1/141052614 [ACTB_G1].
* GNG13/141048323 [GNAQ] activates PLCB4 group (PLCB4, PLCB1, PLCB3, PLCB2).
* PLCB4 group activates Diacylglycerol and D-myo-Inositol 1,4,5-trisphosphate.
* Diacylglycerol activates 141094037 [PRKCA].
* 141094037 [PRKCA] activates TRPC4 by phosphorylation.
* D-myo-Inositol 1,4,5-trisphosphate activates ITPR1.
* Arachidonate activates TRPC4.
* Calcium cation activates 141094037 [PRKCA].
* Calcium cation binds CALM2 group.
* Calcium cation acts indirectly on TRPC4.

[Genes]
* GRK3 (141096190): beta-adrenergic-receptor kinase [K00910; EC 2.7.11.15]
* 141049822: calmodulin [K02183]
* CALM2 (141057905): calmodulin [K02183]
* CALML4 (141084303): calmodulin [K02183]
* CALM1 (141092183): calmodulin [K02183]
* 141094037: classical protein kinase C alpha type [K02677; EC 2.7.11.13]
* CAMK2G (141072861): calcium/calmodulin-dependent protein kinase (CaM kinase) II [K04515; EC 2.7.11.17]
* CAMK2A (141083630): calcium/calmodulin-dependent protein kinase (CaM kinase) II [K04515; EC 2.7.11.17]
* CAMK2D (141086137): calcium/calmodulin-dependent protein kinase (CaM kinase) II [K04515; EC 2.7.11.17]
* CAMK2B (141100296): calcium/calmodulin-dependent protein kinase (CaM kinase) II [K04515; EC 2.7.11.17]
* GNG13 (141069116): guanine nucleotide-binding protein G(I)/G(S)/G(O) subunit gamma-13 [K04547]
* 141048323: guanine nucleotide-binding protein G(q) subunit alpha [K04634]
* ITPR1 (141077542): inositol 1,4,5-triphosphate receptor type 1 [K04958]
* TRPC4 (141096549): transient receptor potential cation channel subfamily C member 4 [K04967]
* 141052614: actin beta/gamma 1 [K05692]
* ACTB (141067720): actin beta/gamma 1 [K05692]
* ACTG1 (141073186): actin beta/gamma 1 [K05692]
* PLCB4 (141057306): phosphatidylinositol phospholipase C, beta [K05858; EC 3.1.4.11]
* PLCB1 (141057310): phosphatidylinositol phospholipase C, beta [K05858; EC 3.1.4.11]
* PLCB3 (141058361): phosphatidylinositol phospholipase C, beta [K05858; EC 3.1.4.11]
* PLCB2 (141082797): phosphatidylinositol phospholipase C, beta [K05858; EC 3.1.4.11]
* MYO3B (141049401): myosin III [K08834; EC 2.7.11.1]
* MYO3A (141095634): myosin III [K08834; EC 2.7.11.1]
* DAGLB (141047743): sn1-specific diacylglycerol lipase [K13806; EC 3.1.1.116]
* DAGLA (141088080): sn1-specific diacylglycerol lipase [K13806; EC 3.1.1.116]
* PPEF2 (141046641): serine/threonine-protein phosphatase with EF-hands [K13807; EC 3.1.3.16]
* PPEF1 (141080675): serine/threonine-protein phosphatase with EF-hands [K13807; EC 3.1.3.16]
